Redox homeostasis > thiol-based redox regulation > thioredoxin reductase activities > NADPH-dependent thioredoxin reductase
Tarenaya hassleriana, MapMan bin assignment (PLAZA 5.0)

Identifier: 10.4.1.1
Parent bin: Redox homeostasis > thiol-based redox regulation > thioredoxin reductase activities

Genes assigned to this bin (5):
- THA.LOC104802064
- THA.LOC104804299
- THA.LOC104819705
- THA.LOC104821362
- THA.LOC104824434
